A KEGG organism pathway
Organism: Microbacterium proteolyticum (Prokaryotes > Bacteria > Actinomycetota > Microbacterium)
Projected from a reference pathway through KEGG orthologs, so not all of it need apply to this organism.
Only part of this genome's gene assignments is listed here.

## Genes
  AB0870_12945: Hsp20/alpha crystallin family protein [K13993]

This pathway is Protein processing in endoplasmic reticulum - Microbacterium proteolyticum.
KEGG pathway mprl04141
Class: Genetic Information Processing > Folding, sorting and degradation
